Peptidoglycan biosynthesis in Actinomadura luteofluorescens

Class: Cell wall biogenesis. Proteins placed by automatic annotation (unreviewed entries).

Member: D-alanine--D-alanine ligase (EC 6.3.2.4). Genes: ddl (BJY14_002035, A0A7Y9EEB7), ddl (BJY14_004275, A0A7Y9JGI0)
  2 D-alanine + ATP = D-alanyl-D-alanine + ADP + phosphate + H(+) [RHEA:11224]
Member: UDP-N-acetylmuramate dehydrogenase (EC 1.3.1.98). Genes: murB (BJY14_005082, A0A7Y9EJT8)
  UDP-N-acetyl-alpha-D-muramate + NADP(+) = UDP-N-acetyl-3-O-(1-carboxyvinyl)-alpha-D-glucosamine + NADPH + H(+) [RHEA:12248]
Member: glutamate racemase (EC 5.1.1.3). Genes: murI (BJY14_005804, A0A7Y9JIH1)
  L-glutamate = D-glutamate [RHEA:12813]
Member: UDP-N-acetylmuramoyl-L-alanine--D-glutamate ligase (EC 6.3.2.9). Genes: murD (BJY14_001321, A0A7Y9JEA3)
  UDP-N-acetyl-alpha-D-muramoyl-L-alanine + D-glutamate + ATP = UDP-N-acetyl-alpha-D-muramoyl-L-alanyl-D-glutamate + ADP + phosphate + H(+) [RHEA:16429]
Member: UDP-N-acetylglucosamine 1-carboxyvinyltransferase (EC 2.5.1.7). Genes: murA (BJY14_003953, A0A7Y9EHP4), murA (BJY14_008152, A0A7Y9EQP0)
  phosphoenolpyruvate + UDP-N-acetyl-alpha-D-glucosamine = UDP-N-acetyl-3-O-(1-carboxyvinyl)-alpha-D-glucosamine + phosphate [RHEA:18681]
Member: UDP-N-acetylmuramate--L-alanine ligase (EC 6.3.2.8). Genes: murC (BJY14_001318, A0A7Y9EDE8)
  UDP-N-acetyl-alpha-D-muramate + L-alanine + ATP = UDP-N-acetyl-alpha-D-muramoyl-L-alanine + ADP + phosphate + H(+) [RHEA:23372]
Member: UDP-N-acetylmuramoyl-L-alanyl-D-glutamate--2,6-diaminopimelate ligase (EC 6.3.2.13). Genes: murE (BJY14_001324, A0A7Y9ECQ8)
  UDP-N-acetyl-alpha-D-muramoyl-L-alanyl-D-glutamate + meso-2,6-diaminopimelate + ATP = UDP-N-acetyl-alpha-D-muramoyl-L-alanyl-gamma-D-glutamyl-meso-2,6-diaminopimelate + ADP + phosphate + H(+) [RHEA:23676]
Member: peptidoglycan glycosyltransferase (EC 2.4.99.28). Genes: rodA (BJY14_006515, A0A7Y9EML2)
  [GlcNAc-(1->4)-Mur2Ac(oyl-L-Ala-gamma-D-Glu-L-Lys-D-Ala-D-Ala)](n)-di-trans,octa-cis-undecaprenyl diphosphate + beta-D-GlcNAc-(1->4)-Mur2Ac(oyl-L-Ala-gamma-D-Glu-L-Lys-D-Ala-D-Ala)-di-trans,octa-cis-undecaprenyl diphosphate = [GlcNAc-(1->4)-Mur2Ac(oyl-L-Ala-gamma-D-Glu-L-Lys-D-Ala-D-Ala)](n+1)-di-trans,octa-cis-undecaprenyl diphosphate + di-trans,octa-cis-undecaprenyl diphosphate + H(+) [RHEA:23708]
Member: UDP-N-acetylmuramoyl-tripeptide--D-alanyl-D-alanine ligase (EC 6.3.2.10). Genes: murF (BJY14_001323, A0A7Y9JDX3)
  D-alanyl-D-alanine + UDP-N-acetyl-alpha-D-muramoyl-L-alanyl-gamma-D-glutamyl-meso-2,6-diaminopimelate + ATP = UDP-N-acetyl-alpha-D-muramoyl-L-alanyl-gamma-D-glutamyl-meso-2,6-diaminopimeloyl-D-alanyl-D-alanine + ADP + phosphate + H(+) [RHEA:28374]
Member: phospho-N-acetylmuramoyl-pentapeptide-transferase (EC 2.7.8.13). Genes: mraY (BJY14_001322, A0A7Y9JFI8)
  UDP-N-acetyl-alpha-D-muramoyl-L-alanyl-gamma-D-glutamyl-meso-2,6-diaminopimeloyl-D-alanyl-D-alanine + di-trans,octa-cis-undecaprenyl phosphate = di-trans,octa-cis-undecaprenyl diphospho-N-acetyl-alpha-D-muramoyl-L-alanyl-D-glutamyl-meso-2,6-diaminopimeloyl-D-alanyl-D-alanine + UMP [RHEA:28386]
Member: undecaprenyldiphospho-muramoylpentapeptide beta-N-acetylglucosaminyltransferase (EC 2.4.1.227). Genes: murG (BJY14_001319, A0A7Y9JEC8)
  di-trans,octa-cis-undecaprenyl diphospho-N-acetyl-alpha-D-muramoyl-L-alanyl-D-glutamyl-meso-2,6-diaminopimeloyl-D-alanyl-D-alanine + UDP-N-acetyl-alpha-D-glucosamine = di-trans,octa-cis-undecaprenyl diphospho-[N-acetyl-alpha-D-glucosaminyl-(1->4)]-N-acetyl-alpha-D-muramoyl-L-alanyl-D-glutamyl-meso-2,6-diaminopimeloyl-D-alanyl-D-alanine + UDP + H(+) [RHEA:31227]
Member: lipid II isoglutaminyl synthase (glutamine-hydrolyzing) (EC 6.3.5.13); glutaminase (EC 3.5.1.2). Genes: gatD (BJY14_003246, A0A7Y9EGC9)
  beta-D-GlcNAc-(1->4)-Mur2Ac(oyl-L-Ala-gamma-D-Glu-L-Lys-D-Ala-D-Ala)-di-trans,octa-cis-undecaprenyl diphosphate + L-glutamine + ATP + H2O = beta-D-GlcNAc-(1->4)-Mur2Ac(oyl-L-Ala-D-isoglutaminyl-L-Lys-D-Ala-D-Ala)-di-trans,octa-cis-undecaprenyl diphosphate + L-glutamate + ADP + phosphate + H(+) [RHEA:57928]
  L-glutamine + H2O = L-glutamate + NH4(+) [RHEA:15889]
Member: lipid II isoglutaminyl synthase (glutamine-hydrolyzing) (EC 6.3.5.13). Genes: murT (BJY14_003247, A0A7Y9EGH2)
  beta-D-GlcNAc-(1->4)-Mur2Ac(oyl-L-Ala-gamma-D-Glu-L-Lys-D-Ala-D-Ala)-di-trans,octa-cis-undecaprenyl diphosphate + L-glutamine + ATP + H2O = beta-D-GlcNAc-(1->4)-Mur2Ac(oyl-L-Ala-D-isoglutaminyl-L-Lys-D-Ala-D-Ala)-di-trans,octa-cis-undecaprenyl diphosphate + L-glutamate + ADP + phosphate + H(+) [RHEA:57928]
  beta-D-GlcNAc-(1->4)-Mur2Ac(oyl-L-Ala-gamma-D-Glu-L-Lys-D-Ala-D-Ala)-di-trans,octa-cis-undecaprenyl diphosphate + ATP = beta-D-GlcNAc-(1->4)-Mur2Ac(oyl-L-Ala-gamma-D-O-P-Glu-L-Lys-D-Ala-D-Ala)-di-trans,octa-cis-undecaprenyl diphosphate + ADP [RHEA:59488]
  beta-D-GlcNAc-(1->4)-Mur2Ac(oyl-L-Ala-gamma-D-O-P-Glu-L-Lys-D-Ala-D-Ala)-di-trans,octa-cis-undecaprenyl diphosphate + NH4(+) = beta-D-GlcNAc-(1->4)-Mur2Ac(oyl-L-Ala-D-isoglutaminyl-L-Lys-D-Ala-D-Ala)-di-trans,octa-cis-undecaprenyl diphosphate + phosphate + H(+) [RHEA:57932]
Other members. Genes: BJY14_001511 (A0A7Y9ED79), BJY14_001434 (A0A7Y9EDE9), BJY14_003838 (A0A7Y9EIK0), murJ (BJY14_004284, A0A7Y9EIS2), BJY14_004572 (A0A7Y9EIW4), BJY14_006697 (A0A7Y9EN22), BJY14_008305 (A0A7Y9EQY6), BJY14_008304 (A0A7Y9ER86), BJY14_000194 (A0A7Y9JDC2), BJY14_003646 (A0A7Y9JGJ2)
